# A0A8I6AP14
Organism: Rattus norvegicus (translated from human by orthology)
Identifier: A0A8I6AP14

Regulation collected from pathway and interaction resources:
1. Myc (Myc proto-oncogene protein) inhibits A0A8I6AP14 [SPIKE; PMID 17093053]